D-ribose degradation in Danionella cerebrum

Class: Carbohydrate metabolism. Proteins placed by automatic annotation (unreviewed entries).

Sub-pathway: D-ribose 5-phosphate from beta-D-ribopyranose
Step 2 of 2: ribokinase (EC 2.7.1.15). Genes: RBKS (DNTS_013456, A0A553MQ54)
  D-ribose + ATP = D-ribose 5-phosphate + ADP + H(+) [RHEA:13697]
